Protein biosynthesis > organelle machinery > mitochondrial ribosome > mitochondrial ribosome-associated proteins > ribosome biogenesis GTPase (SIN2)
Phyllostachys edulis, MapMan bin assignment (PLAZA 5.0)

Identifier: 17.7.1.3.3
Parent bin: Protein biosynthesis > organelle machinery > mitochondrial ribosome > mitochondrial ribosome-associated proteins

Genes assigned to this bin (1):
- PH02Gene11494
